EMBL GEMs Leptospira alexanderi serovar Manhao 3 str L 60: Anaplerotic Reactions
Organism: Leptospira alexanderi serovar Manhao 3 str L 60
5 reactions and 4 genes.
The model file names no subsystems; reactions are grouped by the subsystem or pathway that their identifiers have in BiGG, VMH, KEGG or MetaCyc, so a group may be only a fragment of its pathway.

1. Malic enzyme (NAD) (ME1), EC 1.1.1.39
   L-Malate + NAD+ -> CO2 + NADH + Pyruvate  (cytosol)
   Genes: WP_020983697.1

2. Malic enzyme (NADP) (ME2), EC 1.1.1.40
   L-Malate + NADP+ -> CO2 + NADPH + Pyruvate  (cytosol)
   Genes: WP_020983697.1

3. Inorganic diphosphatase (PPA), EC 3.6.1.1
   H2O + Diphosphate -> H+ + 2 Phosphate  (cytosol)
   Genes: WP_010577767.1 or WP_010579151.1

4. Inorganic triphosphatase (PPA2), EC 3.6.1.25
   H2O + Inorganic triphosphate -> H+ + Phosphate + Diphosphate  (cytosol)
   Genes: WP_010577767.1 or WP_010579151.1

5. Phosphoenolpyruvate carboxykinase (PPCK), EC 4.1.1.49
   ATP + Oxaloacetate -> ADP + CO2 + Phosphoenolpyruvate  (cytosol)
   Genes: WP_010577223.1

Genes: WP_020983697.1, WP_010577767.1, WP_010579151.1, WP_010577223.1